DUMP biosynthesis in Acinetobacter kookii

Class: Pyrimidine metabolism. Proteins placed by automatic annotation (unreviewed entries).

Sub-pathway: dUMP from dCTP (dUTP route)
Step 1 of 2: dCTP deaminase (EC 3.5.4.13). Genes: dcd (SAMN05421732_101770, A0A1G6H6X5)
  dCTP + H2O + H(+) = dUTP + NH4(+) [RHEA:22680]
Step 2 of 2: dUTP diphosphatase (EC 3.6.1.23). Genes: dut (SAMN05421732_105156, A0A1G6KWD1)
  dUTP + H2O = dUMP + diphosphate + H(+) [RHEA:10248]
